Organism: Ananas comosus
Source: PlantRegMap
Method: promoter scan with the factor's binding motif, no further support

Genes with the motif in their promoter (280):
Aco021417, Aco028540, Aco008887, Aco002138, Aco025274, Aco000396, Aco013696, Aco018014, Aco005865, Aco010602, Aco004999, Aco004752, Aco017033, Aco030917, Aco006955, Aco027894, Aco023225, Aco012401, Aco002813, Aco010998, Aco007928, Aco027191, Aco005779, Aco003007, Aco012432,
Aco014253, Aco011912, Aco008835, Aco031314, Aco002744, Aco029867, Aco007398, Aco003826, Aco013679, Aco007710, Aco022741, Aco004981, Aco010133, Aco015092, Aco015027, Aco001770, Aco021663, Aco016845, Aco000124, Aco007887, Aco017363, Aco006934, Aco000442, Aco001614, Aco012928,
Aco004403, Aco025535, Aco000055, Aco002494, Aco003023, Aco003340, Aco001203, Aco009703, Aco016810, Aco006476, Aco018998, Aco016646, Aco001706, Aco014787, Aco015923, Aco024045, Aco004100, Aco007904, Aco004327, Aco008419, Aco014751, Aco005872, Aco012018, Aco022629, Aco005642,
Aco006128, Aco003243, Aco009919, Aco024137, Aco004545, Aco027158, Aco026187, Aco008457, Aco021766, Aco006704, Aco031372, Aco009492, Aco015970, Aco022593, Aco007985, Aco006575, Aco015689, Aco018239, Aco009520, Aco008515, Aco001840, Aco009025, Aco008344, Aco005265, Aco003486,
Aco003092, Aco009842, Aco005092, Aco023517, Aco016992, Aco011175, Aco003998, Aco000588, Aco013101, Aco014640, Aco004916, Aco011176, Aco010431, Aco013045, Aco014233, Aco010589, Aco028490, Aco002294, Aco012863, Aco002919, Aco001004, Aco003016, Aco015594, Aco001487, Aco008524,
Aco007097, Aco009238, Aco003532, Aco024636, Aco029046, Aco029097, Aco016041, Aco001661, Aco009979, Aco029994, Aco011540, Aco015589, Aco014272, Aco008644, Aco010402, Aco001906, Aco011065, Aco015690, Aco019892, Aco011196, Aco020629, Aco000423, Aco014551, Aco000332, Aco014329,
Aco006395, Aco011661, Aco007399, Aco008341, Aco030133, Aco002579, Aco005654, Aco031545, Aco012431, Aco005590, Aco015486, Aco020267, Aco006449, Aco006486, Aco023766, Aco009805, Aco005542, Aco009370, Aco003002, Aco010999, Aco006933, Aco016964, Aco009558, Aco014166, Aco003702,
Aco012840, Aco031747, Aco006350, Aco016213, Aco022308, Aco004357, Aco012124, Aco017036, Aco025934, Aco002610, Aco020873, Aco009101, Aco000467, Aco024256, Aco010540, Aco003341, Aco008636, Aco020739, Aco019077, Aco026535, Aco018665, Aco003829, Aco001202, Aco016993, Aco013781,
Aco005650, Aco016153, Aco009969, Aco011707, Aco022032, Aco003994, Aco016608, Aco010607, Aco013366, Aco007308, Aco003681, Aco005087, Aco012832, Aco016790, Aco018705, Aco004915, Aco003412, Aco018024, Aco029016, Aco024721, Aco017548, Aco009521, Aco003129, Aco000341, Aco007869,
Aco005200, Aco022618, Aco001552, Aco026531, Aco011421, Aco006435, Aco020715, Aco026499, Aco010494, Aco011853, Aco024853, Aco017440, Aco012941, Aco006936, Aco022394, Aco028401, Aco025465, Aco024586, Aco018584, Aco012066, Aco008929, Aco019189, Aco010495, Aco006495, Aco006191,
Aco005407, Aco004189, Aco013294, Aco027500, Aco005879, Aco009702, Aco009100, Aco013569, Aco021991, Aco018982, Aco005713, Aco009156, Aco004510, Aco014829, Aco019087, Aco008485, Aco003006, Aco020797, Aco008342, Aco009582, Aco023530, Aco021019, Aco006541, Aco020242, Aco018720,
Aco017793, Aco026472, Aco002532, Aco012822, Aco016104

Regulon: Aco010845 targets
